RETN
Organism: Callithrix jacchus

Receptors in cell-cell communication lists:
TLR4: listed by ConnectomeDB2025; inferred from the human pair; PMID 19754671